MapMan bin: Vesicle trafficking > retrograde trafficking > Retromer-mediated protein recycling > BLOC-1 regulatory complex > component BLOS1
Species: Arabidopsis thaliana
Database: MapMan bin assignment (MapMan store resource 532)
Identifier: 22.2.4.3.1
Parent bin: Vesicle trafficking > retrograde trafficking > Retromer-mediated protein recycling > BLOC-1 regulatory complex

Genes assigned to this bin (1):
- BLOS1 (GCN5L1 family protein)
